A KEGG organism pathway
Organism: Geomonas paludis (Prokaryotes > Bacteria > Thermodesulfobacteriota > Geomonas)
Projected from a reference pathway through KEGG orthologs, so not all of it need apply to this organism.

[Reactions]
  L-Tyrosine <=> 3-(4-Hydroxyphenyl)pyruvate. L-Tyrosine + 2-Oxoglutarate <=> 3-(4-Hydroxyphenyl)pyruvate + L-Glutamate (R00734, EC 2.6.1.1, 2.6.1.9). Catalysed by histidinol-phosphate aminotransferase: hisC (M1B72_20770); aspartate aminotransferase: M1B72_16620.
  Prephenate => 3-(4-Hydroxyphenyl)pyruvate. Prephenate + NAD+ <=> 3-(4-Hydroxyphenyl)pyruvate + CO2 + NADH + H+ (R01728, EC 1.3.1.12). Catalysed by prephenate dehydrogenase: M1B72_16485.

Name of this pathway: Novobiocin biosynthesis - Geomonas paludis
KEGG pathway gpl00401
Class: Metabolism > Biosynthesis of other secondary metabolites
